One subsystem of EMBL GEMs Sphingopyxis baekryungensis DSM 16222, a genome-scale metabolic model of Sphingopyxis baekryungensis DSM 16222: 5 reactions and 5 genes.
The model file names no subsystems; reactions are grouped by the subsystem or pathway that their identifiers have in BiGG, VMH, KEGG or MetaCyc, so a group may be only a fragment of its pathway.

reaction | equation | compartment | EC | gene rule | PMID
Fatty acid  CoA ligase  hexadecanoate | ATP + CoA + Hexadecanoate (n-C16:0) → AMP + Palmitoyl-CoA (n-C16:0CoA) + Diphosphate | cytosol | 6.2.1.3 | WP_022671759.1 or WP_022671839.1 or WP_022672179.1 or WP_022673239.1 or WP_028971402.1 | -
Fatty acid  CoA ligase  hexadecenoate | ATP + CoA + Hexadecenoate (n-C16:1) → AMP + Hexadecenoyl-CoA (n-C16:1CoA) + Diphosphate | cytosol | - | WP_022671759.1 or WP_022671839.1 or WP_022672179.1 or WP_022673239.1 | -
Fatty acid  CoA ligase  octadecanoate | ATP + CoA + Octadecanoate (n-C18:0) → AMP + Diphosphate + Stearoyl-CoA (n-C18:0CoA) | cytosol | 6.2.1.3 | WP_022671839.1 | -
Fatty acid  CoA ligase  octadecenoate | ATP + CoA + Octadecenoate (n-C18:1) → AMP + Octadecenoyl-CoA (n-C18:1CoA) + Diphosphate | cytosol | - | WP_022671759.1 or WP_022671839.1 or WP_022672179.1 or WP_022673239.1 | -
Fatty-acid--CoA ligase (octanoate) | ATP + CoA + Octanoate (n-C8:0) → AMP + Octanoyl-CoA (n-C8:0CoA) + Diphosphate | cytosol | 6.2.1.3 | WP_022671839.1 | -

Subsystem: Fatty acid activation